A KEGG organism pathway
Organism: Leclercia adecarboxylata (Prokaryotes > Bacteria > Enterobacteria > Leclercia)
Genes are placed on KEGG's reference pathway by orthology. The organism may not use every step.

Interactions and regulation (reference wiring, genes placed by orthology):
* APT61_05925 [iscS] activates sseA.
* APT61_05925 [iscS] activates APT61_01440 [tusA].
* APT61_01440 [tusA] activates APT61_02005 [tusD].
* APT61_02005 [tusD] activates APT61_02010 [tusC] and APT61_14710 [tusE].
* APT61_14710 [tusE] activates mnmA by binding.
* moaD binds APT61_15565 [moeB].
* moaD activates moaE.
* APT61_13210 [ynjE] is linked to APT61_05925 [iscS] (relation type not given).
* APT61_05925 [iscS] activates APT61_15565 [moeB].
* APT61_02015 [tusB] activates APT61_02010 [tusC].
* APT61_05925 [iscS] activates APT61_17390 [thiI].
* APT61_17390 [thiI] binds APT61_21160 [thiF].
* APT61_21165 [thiS] activates APT61_21160 [thiF].

Genes:
* APT61_05925: cysteine desulfurase IscS [K04487; EC 2.8.1.7]
* sseA (APT61_05975): 3-mercaptopyruvate sulfurtransferase [K01011; EC 2.8.1.1, 2.8.1.2]
* APT61_01440: tRNA 2-thiouridine(34) synthase TusA [K04085; EC 2.8.1.-]
* APT61_02015: tRNA 2-thiouridine(34) synthase TusB [K07237]
* APT61_02010: tRNA 2-thiouridine(34) synthase TusC [K07236]
* APT61_02005: tRNA 2-thiouridine(34) synthase TusD [K07235; EC 2.8.1.-]
* APT61_14710: sulfur relay protein TusE [K11179; EC 2.8.1.-]
* mnmA (APT61_13795): tRNA 2-thiouridine(34) synthase MnmA [K00566; EC 2.8.1.13]
* moaE (APT61_15800): molybdenum cofactor biosynthesis protein MoaE [K03635; EC 2.8.1.12]
* moaA (APT61_15820): cyclic pyranopterin phosphate synthase MoaA [K03639; EC 4.1.99.22]
* moaD (APT61_15805): molybdopterin synthase sulfur carrier subunit [K03636]
* APT61_13210: thiosulfate sulfurtransferase [K21028; EC 2.8.1.11]
* APT61_15565: molybdopterin-synthase adenylyltransferase [K21029; EC 2.7.7.80]
* moaC (APT61_15810): cyclic pyranopterin monophosphate synthase accessory protein [K03637; EC 4.6.1.17]
* mogA (APT61_19030): molybdopterin adenylyltransferase [K03831; EC 2.7.7.75]
* APT61_15815: molybdenum cofactor biosynthesis protein [K03638; EC 2.7.7.75]
* APT61_17390: tRNA 4-thiouridine(8) synthase ThiI [K03151; EC 2.8.1.4]
* APT61_21165: thiamine biosynthesis protein ThiS [K03154]
* APT61_21160: molybdopterin biosynthesis protein MoeB [K03148; EC 2.7.7.73]

This pathway is Sulfur relay system - Leclercia adecarboxylata.
KEGG pathway lax04122
Class: Genetic Information Processing > Folding, sorting and degradation
